Pathway: O-Antigen nucleotide sugar biosynthesis - Herbaspirillum huttiense
KEGG pathway hhf00541
Organism: Herbaspirillum huttiense (Prokaryotes > Bacteria > Betaproteobacteria > Herbaspirillum)
Projected from a reference pathway through KEGG orthologs, so not all of it need apply to this organism.
Only part of this genome's gene assignments is listed here.
Class: Metabolism > Glycan biosynthesis and metabolism

CMP-KDO biosynthesis, ribulose-5P => CMP-KDO (module M00063, complete in this genome)
1) D-Ribulose 5-phosphate <=> D-Arabinose 5-phosphate. D-Arabinose 5-phosphate <=> D-Ribulose 5-phosphate (R01530, EC 5.3.1.13). Catalysed by arabinose-5-phosphate isomerase: E2K99_20650.
2) D-Arabinose 5-phosphate => 3-Deoxy-D-manno-octulosonate 8-phosphate. 3-Deoxy-D-manno-octulosonate 8-phosphate + Orthophosphate <=> Phosphoenolpyruvate + D-Arabinose 5-phosphate + H2O (R03254, EC 2.5.1.55). Catalysed by 2-dehydro-3-deoxyphosphooctonate aldolase (KDO 8-P synthase): E2K99_14530.
3) 3-Deoxy-D-manno-octulosonate 8-phosphate => 3-Deoxy-D-manno-octulosonate. 3-Deoxy-D-manno-octulosonate 8-phosphate + H2O <=> 3-Deoxy-D-manno-octulosonate + Orthophosphate (R03350, EC 3.1.3.45). Catalysed by 3-deoxy-D-manno-octulosonate 8-phosphate phosphatase (KDO 8-P phosphatase): E2K99_20655.
4) 3-Deoxy-D-manno-octulosonate => CMP-3-deoxy-D-manno-octulosonate. CTP + 3-Deoxy-D-manno-octulosonate <=> Diphosphate + CMP-3-deoxy-D-manno-octulosonate (R03351, EC 2.7.7.38). Catalysed by 3-deoxy-manno-octulosonate cytidylyltransferase (CMP-KDO synthetase): kdsB (E2K99_05655).

dTDP-L-Rha biosynthesis, Glc-1P => dTDP-L-Rha (module M00793, complete in this genome)
1) D-Glucose 1-phosphate => dTDP-glucose. dTTP + D-Glucose 1-phosphate <=> Diphosphate + dTDP-glucose (R02328, EC 2.7.7.24). Catalysed by glucose-1-phosphate thymidylyltransferase: rfbA (E2K99_02660).
2) dTDP-glucose => dTDP-4-oxo-6-deoxy-D-glucose. dTDP-glucose <=> dTDP-4-oxo-6-deoxy-D-glucose + H2O (R06513, EC 4.2.1.46). Catalysed by dTDP-glucose 4,6-dehydratase: rfbB (E2K99_02650), E2K99_22615.
3) dTDP-4-oxo-6-deoxy-D-glucose <=> dTDP-4-dehydro-beta-L-rhamnose (R06514, EC 5.1.3.13). Catalysed by dTDP-4-dehydrorhamnose 3,5-epimerase: rfbC (E2K99_02665), E2K99_22585.
4) dTDP-4-dehydro-beta-L-rhamnose => dTDP-L-rhamnose. dTDP-L-rhamnose + NADP+ <=> dTDP-4-dehydro-beta-L-rhamnose + NADPH + H+ (R02777, EC 1.1.1.133). Catalysed by dTDP-4-dehydrorhamnose reductase: rfbD (E2K99_02655), rfbD (E2K99_22570).

ADP-LDmanHep biosynthesis, sedoheptulose-7P => ADP-LDmanHep (module M00064, partly present)
1) Sedoheptulose 7-phosphate <=> D-glycero-beta-D-manno-Heptose 7-phosphate (R05645, EC 5.3.1.28). Catalysed by D-sedoheptulose 7-phosphate isomerase: E2K99_22610, E2K99_24610.
2) D-glycero-beta-D-manno-Heptose 7-phosphate => D-glycero-beta-D-manno-Heptose 1,7-bisphosphate. ATP + D-glycero-beta-D-manno-Heptose 7-phosphate <=> ADP + D-glycero-beta-D-manno-Heptose 1,7-bisphosphate (R05646, EC 2.7.1.167). Catalysed by D-glycero-beta-D-manno-heptose-7-phosphate kinase: rfaE1 (E2K99_18750).
3) D-glycero-beta-D-manno-Heptose 1,7-bisphosphate => D-glycero-beta-D-manno-Heptose 1-phosphate. D-glycero-beta-D-manno-Heptose 1,7-bisphosphate + H2O <=> D-glycero-beta-D-manno-Heptose 1-phosphate + Orthophosphate (R05647, EC 3.1.3.82). Catalysed by D-glycero-D-manno-heptose 1,7-bisphosphate phosphatase: gmhB (E2K99_03925).
4) D-glycero-beta-D-manno-Heptose 1-phosphate => ADP-D-glycero-beta-D-manno-heptose. ATP + D-glycero-beta-D-manno-Heptose 1-phosphate <=> Diphosphate + ADP-D-glycero-beta-D-manno-heptose (R05644, EC 2.7.7.70). Catalysed by D-glycero-beta-D-manno-heptose 1-phosphate adenylyltransferase: rfaE2 (E2K99_21600).
5) ADP-D-glycero-beta-D-manno-heptose => ADP-L-glycero-beta-D-manno-heptose. Reaction R05176.

CDP-Abe biosynthesis, Glc-1P => CDP-Abe (module M01030, partly present)
1) D-Glucose 1-phosphate <=> CDP-glucose. CTP + D-Glucose 1-phosphate <=> Diphosphate + CDP-glucose (R00956, EC 2.7.7.33). Catalysed by glucose-1-phosphate cytidylyltransferase: rfbF (E2K99_22590).
2) CDP-glucose => CDP-4-dehydro-6-deoxy-D-glucose. CDP-glucose <=> CDP-4-dehydro-6-deoxy-D-glucose + H2O (R02426, EC 4.2.1.45). Catalysed by CDP-glucose 4,6-dehydratase: rfbG (E2K99_22560), rfbG (E2K99_22970).
3) CDP-4-dehydro-6-deoxy-D-glucose => CDP-4-dehydro-3,6-dideoxy-D-glucose. CDP-4-dehydro-3,6-dideoxy-D-glucose + NAD+ + H2O <=> CDP-4-dehydro-6-deoxy-D-glucose + NADH + H+ (R03391, EC 1.17.1.1). Catalysed by CDP-4-dehydro-6-deoxyglucose reductase, E3: E2K99_17265, E2K99_18535. Alternatively: CDP-4-dehydro-3,6-dideoxy-D-glucose + NADP+ + H2O <=> CDP-4-dehydro-6-deoxy-D-glucose + NADPH + H+ (R03392, EC 1.17.1.1). Catalysed by CDP-4-dehydro-6-deoxyglucose reductase, E3: E2K99_17265, E2K99_18535.
4) CDP-4-dehydro-3,6-dideoxy-D-glucose => CDP-abequose. Reaction R08711.

Und-P-alpha-L-Ara4N biosynthesis, UDP-Glc => UDP-L-Ara4FN => Und-P-alpha-L-Ara4N (module M00761, partly present)
1) UDP-glucose => UDP-glucuronate. UDP-glucose + H2O + 2 NAD+ <=> UDP-glucuronate + 2 NADH + 2 H+ (R00286, EC 1.1.1.22). Catalysed by UDPglucose 6-dehydrogenase: E2K99_11635, E2K99_18755.
2) UDP-glucuronate => UDP-L-Ara4O. Reaction R07658.
3) UDP-L-Ara4O => UDP-L-Ara4N. Reaction R07659.
4) UDP-L-Ara4N => UDP-L-Ara4FN. Reaction R07660.
5) UDP-L-Ara4FN => Undecaprenyl phosphate alpha-L-Ara4FN. UDP-L-Ara4FN + di-trans,poly-cis-Undecaprenyl phosphate <=> Undecaprenyl phosphate alpha-L-Ara4FN + UDP (R07661, EC 2.4.2.53). Catalysed by undecaprenyl-phosphate 4-deoxy-4-formamido-L-arabinose transferase: E2K99_10910.
6) Undecaprenyl phosphate alpha-L-Ara4FN => Undecaprenyl phosphate alpha-L-Ara4N. Undecaprenyl phosphate alpha-L-Ara4FN + H2O <=> Undecaprenyl phosphate alpha-L-Ara4N + Formate (R07662, EC 3.5.1.-). Catalysed by undecaprenyl phosphate-alpha-L-ara4FN deformylase: E2K99_10895.

GDP-DDmanHep biosynthesis, sedoheptulose-7P => GDP-DDmanHep (module M01028, partly present)
1) Sedoheptulose 7-phosphate <=> D-glycero-alpha-D-manno-Heptose 7-phosphate (R09769, EC 5.3.1.28). Catalysed by D-sedoheptulose 7-phosphate isomerase: E2K99_22610, E2K99_24610.
2) D-glycero-alpha-D-manno-Heptose 7-phosphate => D-glycero-alpha-D-manno-Heptose 1,7-bisphosphate. Reaction R09770.
3) D-glycero-alpha-D-manno-Heptose 1,7-bisphosphate => D-glycero-alpha-D-manno-Heptose 1-phosphate. D-glycero-alpha-D-manno-Heptose 1,7-bisphosphate + H2O <=> D-glycero-alpha-D-manno-Heptose 1-phosphate + Orthophosphate (R09771, EC 3.1.3.83). Catalysed by D-glycero-D-manno-heptose 1,7-bisphosphate phosphatase: gmhB.
4) D-glycero-alpha-D-manno-Heptose 1-phosphate => GDP-D-glycero-alpha-D-manno-heptose. Reaction R09772.

Further reactions
- UDP-N-acetyl-alpha-D-glucosamine <=> UDP-N-acetyl-D-mannosamine (R00420, EC 5.1.3.14). Catalysed by UDP-N-acetylglucosamine 2-epimerase (non-hydrolysing): E2K99_02685, E2K99_14825.
- D-Mannose 1-phosphate <=> GDP-mannose. GTP + D-Mannose 1-phosphate <=> Diphosphate + GDP-mannose (R00885, EC 2.7.7.13). Catalysed by mannose-1-phosphate guanylyltransferase: E2K99_22660; mannose-1-phosphate guanylyltransferase / mannose-6-phosphate isomerase: E2K99_10170.
- D-Glucose 1-phosphate <=> UDP-glucose. UTP + D-Glucose 1-phosphate <=> Diphosphate + UDP-glucose (R00289, EC 2.7.7.9). Catalysed by UTP--glucose-1-phosphate uridylyltransferase: galU (E2K99_11325), galU (E2K99_14210); UTP---glucose-1-phosphate uridylyltransferase: E2K99_10165.
- N-Acetyl-alpha-D-glucosamine 1-phosphate => UDP-N-acetyl-alpha-D-glucosamine. UTP + N-Acetyl-alpha-D-glucosamine 1-phosphate <=> Diphosphate + UDP-N-acetyl-alpha-D-glucosamine (R00416, EC 2.7.7.23). Catalysed by bifunctional UDP-N-acetylglucosamine pyrophosphorylase / glucosamine-1-phosphate N-acetyltransferase: glmU (E2K99_22980).

Modules complete in this genome
- CMP-KDO biosynthesis, ribulose-5P => CMP-KDO (M00063)
- dTDP-L-Rha biosynthesis, Glc-1P => dTDP-L-Rha (M00793)
